MapMan bin: Protein modification > glycosylation > N-linked glycosylation > complex N-glycan maturation > N-acetylglucosaminyltransferase (GnT-II)
Species: Zea mays
Database: MapMan bin assignment (PLAZA 5.0)
Identifier: 18.1.1.6.6
Parent bin: Protein modification > glycosylation > N-linked glycosylation > complex N-glycan maturation

Genes assigned to this bin (1):
- LOC100381400 (beta-12-N-acetylglucosaminyltransferase II)
